FMN biosynthesis in Sphingomonas glacialis

Class: Cofactor biosynthesis. Proteins placed by automatic annotation (unreviewed entries).

Sub-pathway: FMN from riboflavin (ATP route)
Step 1 of 1: riboflavin kinase (EC 2.7.1.26); FAD synthase (EC 2.7.7.2). Genes: EAH76_11125 (A0A502G0F9)
  riboflavin + ATP = FMN + ADP + H(+) [RHEA:14357]
  FMN + ATP + H(+) = FAD + diphosphate [RHEA:17237]
